Organism: Salimicrobium jeotgali. Proteins placed by automatic annotation (unreviewed entries).

Sub-pathway: L-leucine from 3-methyl-2-oxobutanoate
Step 1 of 4: 2-isopropylmalate synthase (EC 2.3.3.13). Genes: leuA (MJ3_06398, K2GBT9)
  3-methyl-2-oxobutanoate + acetyl-CoA + H2O = (2S)-2-isopropylmalate + CoA + H(+) [RHEA:21524]
Step 2 of 4: 3-isopropylmalate dehydratase (EC 4.2.1.33). Genes: leuC (MJ3_06408, K2GMW5), leuD (MJ3_06413, K2H7V4)
  (2R,3S)-3-isopropylmalate = (2S)-2-isopropylmalate [RHEA:32287]
Step 3 of 4: 3-isopropylmalate dehydrogenase (EC 1.1.1.85). Genes: leuB (MJ3_06403, K2G9K9)
  (2R,3S)-3-isopropylmalate + NAD(+) = 4-methyl-2-oxopentanoate + CO2 + NADH [RHEA:32271]
Step 4 of 4: branched-chain-amino-acid transaminase (EC 2.6.1.42). Genes: MJ3_06333 (K2GMV4)
  L-leucine + 2-oxoglutarate = 4-methyl-2-oxopentanoate + L-glutamate [RHEA:18321]
  L-isoleucine + 2-oxoglutarate = (S)-3-methyl-2-oxopentanoate + L-glutamate [RHEA:24801]
  L-valine + 2-oxoglutarate = 3-methyl-2-oxobutanoate + L-glutamate [RHEA:24813]
Step 4 of 4: branched-chain-amino-acid transaminase (EC 2.6.1.42). Genes: ilvE (MJ3_06378, K2G9K4)
  L-valine + 2-oxoglutarate = 3-methyl-2-oxobutanoate + L-glutamate [RHEA:24813]
  L-isoleucine + 2-oxoglutarate = (S)-3-methyl-2-oxopentanoate + L-glutamate [RHEA:24801]
  L-leucine + 2-oxoglutarate = 4-methyl-2-oxopentanoate + L-glutamate [RHEA:18321]

Pathway: L-leucine biosynthesis (amino-acid biosynthesis) in Salimicrobium jeotgali.
